Plant polysaccharide degradation in Parabacteroides distasonis ERR1022462
Subsystem of AGORA2 Parabacteroides distasonis ERR1022462, a genome-scale metabolic model of Parabacteroides distasonis ERR1022462, version 2.01. It holds 7 reactions and 3 genes.
Reactions are grouped by the subsystem they have in other AGORA2 strains.

1. arabinotriose arabinosidase, periplasmatic (ARABASE3epp)
   Arabinotriose + 2 Water -> 3 L-arabinose  (periplasm)

2. a-galactosidase (melibiose) (GALS3), EC 3.2.1.22
   Water + Melibiose -> D-Galactose + D-glucose  (cytoplasm)
   Genes: ERR1022462.contigs.RAST.CDS.551 or ERR1022462.contigs.RAST.CDS.899
   MetaNetX MNXR93706

3. a-galactosidase (stachyose) (STYSGH), EC 3.2.1.22
   Water + Stachyose <-> D-Galactose + Raffinose  (cytoplasm)
   Genes: ERR1022462.contigs.RAST.CDS.899 or ERR1022462.contigs.RAST.CDS.551
   MetaNetX MNXR35877

4. Raffinose galactohydrolase (RAFGH), EC 3.2.1.22
   Water + Raffinose -> D-Galactose + Sucrose  (cytoplasm)
   Genes: ERR1022462.contigs.RAST.CDS.551 or ERR1022462.contigs.RAST.CDS.899
   MetaNetX MNXR32322

5. sucrose hydrolyzing enzyme (SUCR), EC 3.2.1.26
   Water + Sucrose -> D-Fructose + D-glucose  (cytoplasm)
   Genes: ERR1022462.contigs.RAST.CDS.3713
   MetaNetX MNXR93687

6. Laminarinase (extracellular), periplasmatic (LMNepp)
   14 Water + laminarin (n=30 repeat units, beta -1,3 glc) -> 15 Laminaribiose  (periplasm)

7. laminaribiase (extracellular), periplasmatic (LMN2epp)
   Water + Laminaribiose -> 2 D-glucose  (periplasm)

Genes: ERR1022462.contigs.RAST.CDS.551, ERR1022462.contigs.RAST.CDS.899, ERR1022462.contigs.RAST.CDS.3713